Citrate cycle (TCA cycle) - Candidatus Blochmannia vicinus (nom. nud.)
KEGG pathway bvx00020
Organism: Candidatus Blochmannia vicinus (nom. nud.) (Prokaryotes > Bacteria > Enterobacteria > Blochmanniella)
The steps and any description are KEGG's general ones. This genome's genes are matched to them by orthology.
Class: Metabolism > Carbohydrate metabolism

The citrate cycle (TCA cycle, Krebs cycle) is an important aerobic pathway for the final steps of the oxidation of carbohydrates and fatty acids. The cycle starts with acetyl-CoA, the activated form of acetate, derived from glycolysis and pyruvate oxidation for carbohydrates and from beta oxidation of fatty acids. The two-carbon acetyl group in acetyl-CoA is transferred to the four-carbon compound of oxaloacetate to form the six-carbon compound of citrate. In a series of reactions two carbons in citrate are oxidized to CO2 and the reaction pathway supplies NADH for use in the oxidative phosphorylation and other metabolic processes. The pathway also supplies important precursor metabolites including 2-oxoglutarate. At the end of the cycle the remaining four-carbon part is transformed back to oxaloacetate. According to the genome sequence data, many organisms seem to lack genes for the full cycle, but contain genes for specific segments.

## Citrate cycle, second carbon oxidation, 2-oxoglutarate => oxaloacetate (module M00011, complete in this genome)
1) 2-Oxoglutarate + Enzyme N6-(lipoyl)lysine => [Dihydrolipoyllysine-residue succinyltransferase] S-succinyldihydrolipoyllysine. 2-Oxoglutarate + Thiamin diphosphate <=> 3-Carboxy-1-hydroxypropyl-ThPP + CO2 (R00621, EC 1.2.4.2). Catalysed by 2-oxoglutarate dehydrogenase E1 component: M9408_03275. Then: 3-Carboxy-1-hydroxypropyl-ThPP + Enzyme N6-(lipoyl)lysine <=> [Dihydrolipoyllysine-residue succinyltransferase] S-succinyldihydrolipoyllysine + Thiamin diphosphate (R03316, EC 1.2.4.2). Catalysed by 2-oxoglutarate dehydrogenase E1 component: M9408_03275. Alternatively: 2-Oxoglutarate + Enzyme N6-(lipoyl)lysine <=> [Dihydrolipoyllysine-residue succinyltransferase] S-succinyldihydrolipoyllysine + CO2 (R01700, EC 1.2.4.2). Catalysed by 2-oxoglutarate dehydrogenase E1 component: M9408_03275.
2) [Dihydrolipoyllysine-residue succinyltransferase] S-succinyldihydrolipoyllysine <=> Succinyl-CoA + Enzyme N6-(dihydrolipoyl)lysine. Succinyl-CoA + Enzyme N6-(dihydrolipoyl)lysine <=> CoA + [Dihydrolipoyllysine-residue succinyltransferase] S-succinyldihydrolipoyllysine (R02570, EC 2.3.1.61). Catalysed by 2-oxoglutarate dehydrogenase E2 component (dihydrolipoamide succinyltransferase): odhB (M9408_03280).
3) Enzyme N6-(dihydrolipoyl)lysine <=> Enzyme N6-(lipoyl)lysine. Enzyme N6-(dihydrolipoyl)lysine + NAD+ <=> Enzyme N6-(lipoyl)lysine + NADH + H+ (R07618, EC 1.8.1.4). Catalysed by dihydrolipoyl dehydrogenase: lpdA (M9408_02345).
4) Succinyl-CoA <=> Succinate. ATP + Succinate + CoA <=> ADP + Orthophosphate + Succinyl-CoA (R00405, EC 6.2.1.5). Catalysed by succinyl-CoA synthetase alpha subunit: sucD (M9408_03290); succinyl-CoA synthetase beta subunit: sucC (M9408_03285).
5) Succinate <=> Fumarate. Quinone + Succinate <=> Hydroquinone + Fumarate (R02164, EC 1.3.5.1). Catalysed by succinate dehydrogenase flavoprotein subunit: sdhA (M9408_03265); succinate dehydrogenase iron-sulfur subunit: M9408_03270; succinate dehydrogenase cytochrome b subunit: sdhC (M9408_03255); succinate dehydrogenase membrane anchor subunit: sdhD (M9408_03260).
6) Fumarate <=> (S)-Malate. (S)-Malate <=> Fumarate + H2O (R01082, EC 4.2.1.2). Catalysed by fumarate hydratase, class II: fumC (M9408_00195).
7) (S)-Malate => Oxaloacetate. (S)-Malate + Quinone <=> Oxaloacetate + Hydroquinone (R00361, EC 1.1.5.4). Catalysed by malate dehydrogenase (quinone): mqo (M9408_01010).

## Pyruvate oxidation, pyruvate => acetyl-CoA (module M00307, complete in this genome)
1) Pyruvate + Thiamin diphosphate => 2-(alpha-Hydroxyethyl)thiamine diphosphate. Pyruvate + Thiamin diphosphate <=> 2-(alpha-Hydroxyethyl)thiamine diphosphate + CO2 (R00014, EC 1.2.4.1). Catalysed by pyruvate dehydrogenase E1 component: aceE (M9408_02355).
2) 2-(alpha-Hydroxyethyl)thiamine diphosphate + Enzyme N6-(lipoyl)lysine <=> [Dihydrolipoyllysine-residue acetyltransferase] S-acetyldihydrolipoyllysine + Thiamin diphosphate (R03270, EC 1.2.4.1). Catalysed by pyruvate dehydrogenase E1 component: aceE.
3) [Dihydrolipoyllysine-residue acetyltransferase] S-acetyldihydrolipoyllysine <=> Acetyl-CoA + Enzyme N6-(dihydrolipoyl)lysine. Acetyl-CoA + Enzyme N6-(dihydrolipoyl)lysine <=> CoA + [Dihydrolipoyllysine-residue acetyltransferase] S-acetyldihydrolipoyllysine (R02569, EC 2.3.1.12). Catalysed by pyruvate dehydrogenase E2 component (dihydrolipoyllysine-residue acetyltransferase): aceF (M9408_02350).
* Alternative to steps 1-3: Pyruvate => Acetyl-CoA. Pyruvate + CoA + NAD+ <=> Acetyl-CoA + CO2 + NADH + H+ (R00209, EC 1.2.1.104). Catalysed by pyruvate dehydrogenase E1 component: aceE; dihydrolipoyl dehydrogenase: lpdA; pyruvate dehydrogenase E2 component (dihydrolipoyllysine-residue acetyltransferase): aceF.
4) Enzyme N6-(dihydrolipoyl)lysine <=> Enzyme N6-(lipoyl)lysine. Reaction R07618 (lpdA), as in step 3 of module M00011.

## Compounds on the reference map, across all species
Pyruvate; Acetyl-CoA; 2-Oxoglutarate; Oxaloacetate; Succinate; Thiamin diphosphate; Phosphoenolpyruvate; Succinyl-CoA; Fumarate; (S)-Malate; Citrate; Isocitrate; cis-Aconitate; 2-(alpha-Hydroxyethyl)thiamine diphosphate; Oxalosuccinate; 3-Carboxy-1-hydroxypropyl-ThPP; Enzyme N6-(lipoyl)lysine; Enzyme N6-(dihydrolipoyl)lysine; [Dihydrolipoyllysine-residue succinyltransferase] S-succinyldihydrolipoyllysine; [Dihydrolipoyllysine-residue acetyltransferase] S-acetyldihydrolipoyllysine

## Modules complete in this genome
* Citrate cycle, second carbon oxidation, 2-oxoglutarate => oxaloacetate (M00011)
* Pyruvate oxidation, pyruvate => acetyl-CoA (M00307)

## Related pathways
* Glycolysis / Gluconeogenesis; Fatty acid biosynthesis; Oxidative phosphorylation; Arginine biosynthesis; Alanine, aspartate and glutamate metabolism; Valine, leucine and isoleucine degradation; Tyrosine metabolism; D-Amino acid metabolism; Glyoxylate and dicarboxylate metabolism
